Base excision repair - Polystyrenella longa
KEGG pathway plon03410
Organism: Polystyrenella longa (Prokaryotes > Bacteria > Planctomycetota > Polystyrenella)
Derived from the reference map by orthology, which does not show that the pathway is active here.
Only part of this genome's gene assignments is listed here.
Class: Genetic Information Processing > Replication and repair

## Genes
- nfo (Pla110_29690): Endonuclease 4 [K01151; EC 3.1.21.2]
- alkA (Pla110_45980): DNA-3-methyladenine glycosylase [K01247; EC 3.2.2.21]
- ligA (Pla110_38690): DNA ligase [K01972; EC 6.5.1.2]
- polA (Pla110_32670): DNA polymerase I [K02335; EC 2.7.7.7]
- mutY (Pla110_30420): A\/G-specific adenine glycosylase [K03575; EC 3.2.2.31]
- recJ (Pla110_44610): single-stranded-DNA-specific exonuclease [K07462; EC 3.1.-.-]
- mutM (Pla110_32100): Formamidopyrimidine-DNA glycosylase [K10563; EC 3.2.2.23, 4.2.99.18]
- pdg (Pla110_07610): Ultraviolet N-glycosylase\/AP lyase [K10773; EC 3.2.2.-, 4.2.99.18]
- Pla110_09700: Uracil DNA glycosylase superfamily protein [K21929; EC 3.2.2.27]
